Sphingolipid metabolism

Organism: Dictyostelium discoideum
Source: Reactome R-DDI-428157; GO: sphingolipid metabolic process (GO:0006665)

Inferred computationally, by protein orthology, from the curated human pathway; names of forms and residue numbers follow that pathway's proteins.

Part of: Metabolism of lipids
Child pathways:
- Glycosphingolipid metabolism
- Sphingolipid catabolism
- Sphingolipid de novo biosynthesis

References, PMID: 18165232, 28295942, 12011104, 18216770

Genes (sub-pathways included) (38): DDB_G0268890, DDB_G0269908, DDB_G0271516, DDB_G0272682, DDB_G0275547, DDB_G0282159, DDB_G0284367, DDB_G0285897, DDB_G0288017, DDB_G0290697, DDB_G0291524, DDB_G0292446, abcC8, abcG1, abcG12, abcG22, abcG24, abcG4, abcG7, abcG8, comG, crsA, dcd2A, dcd3A, desA, glb1, hexa1, hexa2, hexb1, hexb2, ksrA-1, nagE, sgkA, sgkB, sgkC, sglA, sgmB, sppA